Pathway: O-Antigen repeat unit biosynthesis - Marinobacter sp. JH2
KEGG pathway marj00542
Organism: Marinobacter sp. JH2 (Prokaryotes > Bacteria > other Gammaproteobacteria > Marinobacter)
Genes are placed on KEGG's reference pathway by orthology. The organism may not use every step.
Class: Metabolism > Glycan biosynthesis and metabolism

Genes:
- wecA (MARI_04620): undecaprenyl-phosphate alpha-N-acetylglucosaminyl 1-phosphate transferase [K02851; EC 2.7.8.33, 2.7.8.35]
